5-phospho-alpha-D-ribose 1-diphosphate biosynthesis in Tumebacillus flagellatus

Class: Metabolic intermediate biosynthesis. Proteins placed by automatic annotation (unreviewed entries).

Sub-pathway: 5-phospho-alpha-D-ribose 1-diphosphate from D-ribose 5-phosphate (route I)
Step 1 of 1: ribose-phosphate diphosphokinase (EC 2.7.6.1). Genes: prs (EL26_21210, A0A074LJT1), prs (EL26_11695, A0A074LRN9)
  D-ribose 5-phosphate + ATP = 5-phospho-alpha-D-ribose 1-diphosphate + AMP + H(+) [RHEA:15609]

Not placed at a step:
Member: phosphopentomutase (EC 5.4.2.7). Genes: deoB (EL26_15825, A0A074LJP5)
  2-deoxy-alpha-D-ribose 1-phosphate = 2-deoxy-D-ribose 5-phosphate [RHEA:27658]
  alpha-D-ribose 1-phosphate = D-ribose 5-phosphate [RHEA:18793]
